L-histidine biosynthesis in Parasedimentitalea marina

Class: Amino-acid biosynthesis. Proteins placed by automatic annotation (unreviewed entries).

Sub-pathway: L-histidine from 5-phospho-alpha-D-ribose 1-diphosphate
Step 1 of 9: ATP phosphoribosyltransferase (EC 2.4.2.17). Genes: EBB79_17280 (A0A3T0N623)
  1-(5-phospho-beta-D-ribosyl)-ATP + diphosphate = 5-phospho-alpha-D-ribose 1-diphosphate + ATP [RHEA:18473]
Step 2 of 9: phosphoribosyl-ATP diphosphatase (EC 3.6.1.31). Genes: hisE (EBB79_05970, A0A3T0N0I6)
  1-(5-phospho-beta-D-ribosyl)-ATP + H2O = 1-(5-phospho-beta-D-ribosyl)-5'-AMP + diphosphate + H(+) [RHEA:22828]
Step 3 of 9: phosphoribosyl-AMP cyclohydrolase (EC 3.5.4.19); phosphoribosyl-ATP diphosphatase (EC 3.6.1.31). Genes: hisI (EBB79_10905, A0A3T0N8Y1)
  1-(5-phospho-beta-D-ribosyl)-5'-AMP + H2O = 1-(5-phospho-beta-D-ribosyl)-5-[(5-phospho-beta-D-ribosylamino)methylideneamino]imidazole-4-carboxamide [RHEA:20049]
  1-(5-phospho-beta-D-ribosyl)-ATP + H2O = 1-(5-phospho-beta-D-ribosyl)-5'-AMP + diphosphate + H(+) [RHEA:22828]
Step 4 of 9: 1-(5-phosphoribosyl)-5-[(5-phosphoribosylamino)methylideneamino]imidazole-4-carboxamide isomerase (EC 5.3.1.16). Genes: hisA (EBB79_05995, A0A3T0N0F6), hisA (EBB79_12255, A0A3T0N3K0)
  1-(5-phospho-beta-D-ribosyl)-5-[(5-phospho-beta-D-ribosylamino)methylideneamino]imidazole-4-carboxamide = 5-[(5-phospho-1-deoxy-D-ribulos-1-ylimino)methylamino]-1-(5-phospho-beta-D-ribosyl)imidazole-4-carboxamide [RHEA:15469]
Step 5 of 9: imidazole glycerol-phosphate synthase (EC 4.3.2.10). Genes: hisF (EBB79_05980, A0A3T0N0E6)
  5-[(5-phospho-1-deoxy-D-ribulos-1-ylimino)methylamino]-1-(5-phospho-beta-D-ribosyl)imidazole-4-carboxamide + L-glutamine = D-erythro-1-(imidazol-4-yl)glycerol 3-phosphate + 5-amino-1-(5-phospho-beta-D-ribosyl)imidazole-4-carboxamide + L-glutamate + H(+) [RHEA:24793]
Step 5 of 9: imidazole glycerol-phosphate synthase (EC 4.3.2.10); glutaminase (EC 3.5.1.2). Genes: hisH (EBB79_06025, A0A3T0N0J2)
  5-[(5-phospho-1-deoxy-D-ribulos-1-ylimino)methylamino]-1-(5-phospho-beta-D-ribosyl)imidazole-4-carboxamide + L-glutamine = D-erythro-1-(imidazol-4-yl)glycerol 3-phosphate + 5-amino-1-(5-phospho-beta-D-ribosyl)imidazole-4-carboxamide + L-glutamate + H(+) [RHEA:24793]
  L-glutamine + H2O = L-glutamate + NH4(+) [RHEA:15889]
Step 6 of 9: imidazoleglycerol-phosphate dehydratase (EC 4.2.1.19). Genes: hisB (EBB79_06040, A0A3T0N0F4)
  D-erythro-1-(imidazol-4-yl)glycerol 3-phosphate = 3-(imidazol-4-yl)-2-oxopropyl phosphate + H2O [RHEA:11040]
Step 7 of 9: histidinol-phosphate transaminase (EC 2.6.1.9). Genes: hisC (EBB79_16340, A0A3T0N5J5)
  L-histidinol phosphate + 2-oxoglutarate = 3-(imidazol-4-yl)-2-oxopropyl phosphate + L-glutamate [RHEA:23744]
Step 8 of 9: histidinol-phosphatase (EC 3.1.3.15). Genes: hisN (EBB79_14015, A0A3T0N947)
  L-histidinol phosphate + H2O = L-histidinol + phosphate [RHEA:14465]
Step 9 of 9: histidinol dehydrogenase (EC 1.1.1.23). Genes: hisD (EBB79_02860, A0A3T0MYY0)
  L-histidinol + 2 NAD(+) + H2O = L-histidine + 2 NADH + 3 H(+) [RHEA:20641]
